One subsystem of EMBL GEMs Bacillus enclensis SGD 1123, a genome-scale metabolic model of Bacillus enclensis SGD 1123: 12 reactions and 17 genes.
The model file names no subsystems; reactions are grouped by the subsystem or pathway that their identifiers have in BiGG, VMH, KEGG or MetaCyc, so a group may be only a fragment of its pathway.

1. Alanyl aminopeptidase (cys-gly), EC 3.4.13.18
   Cys-Gly + H2O => L-Cysteine + Glycine  (cytosol)
   Genes: WP_032087537.1 or WP_032087789.1 or WP_082641749.1

2. Cysteine synthase  Thiosulfate, EC 2.5.1.47, 2.5.1.49, 4.2.99.8
   O-Acetyl-L-serine + Reduced thioredoxin + Thiosulfate <=> Acetate + L-Cysteine + H+ + Sulfite + Oxidized thioredoxin  (cytosol)
   Genes: WP_058300027.1

3. Cysteine Desulfhydrase, EC 4.4.1.8
   L-Cysteine + H2O => Hydrogen sulfide + Ammonium + Pyruvate  (cytosol)
   Genes: WP_058297972.1 or WP_058299583.1

4. Cysteine synthase, EC 2.5.1.65
   O-Acetyl-L-serine + Hydrogen sulfide => Acetate + L-Cysteine + H+  (cytosol)
   Genes: WP_032087295.1 or WP_058299584.1

5. Cysteine desulfurase
   L-Cysteine => L-Alanine + Sulfur  (cytosol)
   Genes: WP_032087537.1

6. Cysteine synthase, EC 2.5.1.47, 2.5.1.65
   O-Acetyl-L-serine + Hydrogen sulfide => Acetate + L-Cysteine  (cytosol)
   Genes: WP_058300027.1

7. Sulfate adenyltransferase, EC 2.7.7.4
   ATP + GTP + H2O + Sulfate => Adenosine 5'-phosphosulfate + GDP + Phosphate + Diphosphate  (cytosol)
   Genes: WP_032085269.1

8. Adenylyl-sulfate kinase, EC 2.7.1.25
   Adenosine 5'-phosphosulfate + ATP => ADP + H+ + 3'-Phosphoadenylyl sulfate  (cytosol)
   Genes: WP_058299524.1

9. Phosphoadenylyl-sulfate reductase (thioredoxin), EC 1.8.4.8
   3'-Phosphoadenylyl sulfate + Reduced thioredoxin => 2 H+ + Adenosine 3',5'-bisphosphate + Sulfite + Oxidized thioredoxin  (cytosol)
   Genes: WP_052011611.1 or WP_058298130.1

10. 3',5'-bisphosphate nucleotidase, EC 3.1.3.7
   H2O + Adenosine 3',5'-bisphosphate => AMP + Phosphate  (cytosol)

11. Serine O-acetyltransferase, EC 2.3.1.30
   Acetyl-CoA + L-Serine <=> O-Acetyl-L-serine + CoA  (cytosol)
   Genes: WP_032085252.1 or WP_032089183.1 or WP_082641711.1

12. O-acetyl-L-serine sulfhydrylase, EC 2.5.1.47
   O-Acetyl-L-serine + Thiosulfate => Acetate + S-Sulfo-L-cysteine  (cytosol)
   Genes: WP_058298412.1 or WP_058298489.1 or WP_058300027.1

Genes: WP_058299524.1, WP_058300027.1, WP_032087537.1, WP_032087789.1, WP_082641749.1, WP_058297972.1, WP_058299583.1, WP_032087295.1, WP_058299584.1, WP_052011611.1, WP_058298130.1, WP_032085269.1, WP_032085252.1, WP_032089183.1, WP_082641711.1, WP_058298412.1, WP_058298489.1

Subsystem: Cysteine Metabolism